A KEGG organism pathway
Organism: Rhodoferax sediminis CHu59-6-5 (Prokaryotes > Bacteria > Betaproteobacteria > Rhodoferax)
The steps and any description are KEGG's general ones. This genome's genes are matched to them by orthology.

## Interactions and regulation (reference wiring, genes placed by orthology)
- Orthophosphate is linked to phoR (relation type not given).
- phoR activates phoB by phosphorylation.
- Nitrate/Nitrite is linked to EUB48_19725 [narX] (relation type not given).
- EUB48_19725 [narX] activates EUB48_19730 [narL] by phosphorylation.
- EUB48_19730 [narL] induces expression of EUB48_19745 [narG], narJ and narI.
- Potassium cation is linked to EUB48_09155 [envZ] (relation type not given).
- EUB48_09155 [envZ] activates ompR by phosphorylation.
- Copper is linked to EUB48_18660 [cusS] (relation type not given).
- EUB48_18660 [cusS] activates EUB48_18655 [cusR] by phosphorylation.
- Potassium cation activates EUB48_19245 [kdpD].
- EUB48_19245 [kdpD] activates kdpE by phosphorylation.
- kdpE induces expression of kdpA, kdpB and kdpC.
- EUB48_01680 [tctE]/EUB48_02950 [tctE]/EUB48_07500 [tctE] activates EUB48_01685 [tctD]/EUB48_02945 [tctD]/EUB48_07505 [tctD] by phosphorylation.
- EUB48_01685 [tctD]/EUB48_02945 [tctD]/EUB48_07505 [tctD] induces expression of EUB48_05420 [tctA]/EUB48_07490 [tctA], EUB48_07495 [tctB] and EUB48_08920 [tctC].
- EUB48_10580 [glnD] activates EUB48_09695 [glnB].
- EUB48_09695 [glnB] activates EUB48_06895 [glnL].
- EUB48_06895 [glnL] activates ntrC by phosphorylation.
- ntrC induces expression of glnA.
- Nitrogen is linked to EUB48_06895 [glnL] and EUB48_01530 [ntrY] (relation type not given).
- EUB48_01530 [ntrY] activates EUB48_01535 [ntrX] by phosphorylation.
- EUB48_18210 [pilS] activates the complex of EUB48_18215 [pilR] + EUB48_01295 [rpoN] by phosphorylation.
- The complex of EUB48_18215 [pilR] + EUB48_01295 [rpoN] induces expression of EUB48_00485 [pilA].
- The complex of EUB48_18035 [pilJ] + EUB48_18030 [chpA] + EUB48_18040 [pilI] activates EUB48_18050 [pilG] and EUB48_18045 [pilH] by phosphorylation.
- Succinate/Fumarate is linked to EUB48_00700 [dctS] (relation type not given).
- EUB48_00700 [dctS] activates EUB48_00705 [dctR] by phosphorylation.
- EUB48_00705 [dctR] induces expression of EUB48_02430 [dctP] group (EUB48_02430 [dctP], EUB48_06245 [dctP], EUB48_12885 [dctP], EUB48_17160 [dctP]), EUB48_02435 [dctQ] group (EUB48_02435 [dctQ], EUB48_17165 [dctQ], EUB48_06250 [dctQM], EUB48_12890 [dctQM]) and EUB48_02440 [dctM] group (EUB48_02440 [dctM], EUB48_17170 [dctM], EUB48_06250 [dctQM], EUB48_12890 [dctQM]).
- EUB48_17595 [algZ] activates EUB48_17590 [algR] by phosphorylation.
- 3-Hydroxy-palmitic acid methyl ester is linked to EUB48_01325 [phcS] (relation type not given).
- EUB48_01325 [phcS] activates EUB48_01330 [phcR] by phosphorylation.

## Genes
- phoR (EUB48_09460): phosphate regulon sensor histidine kinase PhoR [K07636; EC 2.7.13.3]
- phoB (EUB48_09455): phosphate regulon transcriptional regulatory protein PhoB [K07657]
- EUB48_09125: alkaline phosphatase [K01113; EC 3.1.3.1]
- [EC:3.1.3.1]
- pstS (EUB48_09430): phosphate ABC transporter substrate-binding protein PstS [K02040]
- EUB48_09155: HAMP domain-containing protein [K07638; EC 2.7.13.3]
- ompR (EUB48_09160): two-component system response regulator OmpR [K07659]
- EUB48_05700: serine protease [K04771; EC 3.4.21.107]
- EUB48_17455: DegQ family serine endoprotease [K04771; EC 3.4.21.107]
- EUB48_17620: Do family serine endopeptidase [K04771; EC 3.4.21.107]
- mdtA (EUB48_02485): MdtA/MuxA family multidrug efflux RND transporter periplasmic adaptor subunit [K07799]
- EUB48_18645: efflux RND transporter periplasmic adaptor subunit [K07799]
- mdtB (EUB48_02490): MdtB/MuxB family multidrug efflux RND transporter permease subunit [K07788]
- EUB48_18650: acriflavine resistance protein [K07788]
- EUB48_02495: multidrug transporter subunit MdtC [K07789]
- EUB48_18660: heavy metal sensor histidine kinase [K07644; EC 2.7.13.3]
- EUB48_18655: response regulator [K07665]
- EUB48_16535: hypothetical protein [K02403]
- EUB48_16540: hypothetical protein [K02402]
- EUB48_19245: DUF4118 domain-containing protein [K07646; EC 2.7.13.3]
- kdpE (EUB48_19240): two-component system response regulator KdpE [K07667]
- kdpA (EUB48_19260): potassium-transporting ATPase subunit KdpA [K01546]
- kdpB (EUB48_19255): K(+)-transporting ATPase subunit [K01547; EC 7.2.2.6]
- kdpC (EUB48_19250): potassium-transporting ATPase subunit KdpC [K01548]
- EUB48_01680: sensor histidine kinase [K07649; EC 2.7.13.3]
- EUB48_02950: sensor histidine kinase [K07649; EC 2.7.13.3]
- EUB48_07500: sensor histidine kinase [K07649; EC 2.7.13.3]
- EUB48_01685: response regulator transcription factor [K07774]
- EUB48_02945: response regulator [K07774]
- EUB48_07505: response regulator [K07774]
- EUB48_05420: tripartite tricarboxylate transporter permease [K07793]
- EUB48_07490: tripartite tricarboxylate transporter permease [K07793]
- EUB48_07495: tripartite tricarboxylate transporter TctB family protein [K07794]
- EUB48_08920: tripartite tricarboxylate transporter substrate binding protein BugD [K07795]
- EUB48_17790: heme [K02259; EC 1.17.99.9]
- dnaA (EUB48_00005): chromosomal replication initiator protein DnaA [K02313]
- EUB48_08800: CoA ester lyase [K01644; EC 4.1.3.34]
- EUB48_08915: hypothetical protein [K01644; EC 4.1.3.34]
- EUB48_16995: CoA ester lyase [K01644; EC 4.1.3.34]
- EUB48_17280: CoA ester lyase [K01644; EC 4.1.3.34]
- EUB48_17595: histidine kinase [K08082; EC 2.7.13.3]
- EUB48_17590: response regulator transcription factor [K08083]
- EUB48_19725: HAMP domain-containing protein [K07673; EC 2.7.13.3]
- EUB48_19730: response regulator [K07684]
- EUB48_19745: nitrate reductase subunit alpha [K00370; EC 1.7.5.1, 1.7.99.-]
- narI (EUB48_19760): respiratory nitrate reductase subunit gamma [K00374; EC 1.7.5.1, 1.7.99.-]
- narJ (EUB48_19755): nitrate reductase molybdenum cofactor assembly chaperone [K00373]
- EUB48_04795: response regulator transcription factor [K07689]
- EUB48_00725: spore coat U domain-containing protein [K27078]
- EUB48_00745: SCPU domain-containing protein [K27078]
- EUB48_00735: molecular chaperone [K07346]
- EUB48_00730: fimbrial biogenesis outer membrane usher protein [K07347]
- EUB48_07425: Flp family type IVb pilin [K02651]
- EUB48_07430: Flp family type IVb pilin [K02651]
- cpaB (EUB48_07405): Flp pilus assembly protein CpaB [K02279]
- EUB48_07400: type II and III secretion system protein family protein [K02280]
- EUB48_07375: CobQ/CobB/MinD/ParA nucleotide binding domain-containing protein [K02282]
- EUB48_07370: CpaF family protein [K02283; EC 7.4.2.8]
- EUB48_07365: type II secretion system F family protein [K12510]
- EUB48_07360: type II secretion system F family protein [K12511]
- EUB48_10580: [protein-PII] uridylyltransferase [K00990; EC 2.7.7.59]
- EUB48_09695: P-II family nitrogen regulator [K04751]
- EUB48_06895: PAS domain-containing sensor histidine kinase [K07708; EC 2.7.13.3]
- ntrC (EUB48_06900): nitrogen regulation protein NR(I) [K07712]
- glnA (EUB48_06885): type I glutamate--ammonia ligase [K01915; EC 6.3.1.2]
- EUB48_01530: HAMP domain-containing protein [K13598; EC 2.7.13.3]
- EUB48_01535: response regulator [K13599]
- EUB48_02015: acetyl-CoA C-acyltransferase [K00626; EC 2.3.1.9]
- EUB48_06915: acetyl-CoA C-acyltransferase [K00626; EC 2.3.1.9]
- EUB48_11270: acetyl-CoA C-acetyltransferase [K00626; EC 2.3.1.9]
- EUB48_11935: acetyl-CoA C-acetyltransferase [K00626; EC 2.3.1.9]
- EUB48_11925: dicarboxylate/amino acid:cation symporter [K11103]
- dctA (EUB48_17215): C4-dicarboxylate transporter DctA [K11103]
- EUB48_18210: PAS domain-containing protein [K02668; EC 2.7.13.3]
- EUB48_18215: sigma-54-dependent Fis family transcriptional regulator [K02667]
- EUB48_01295: RNA polymerase factor sigma-54 [K03092]
- EUB48_00485: pilin [K02650]
- EUB48_05325: PAS domain S-box protein [K13924; EC 2.1.1.80, 3.1.1.61]
- EUB48_05855: PAS domain-containing protein [K13924; EC 2.1.1.80, 3.1.1.61]
- EUB48_18035: methyl-accepting chemotaxis protein [K02660]
- EUB48_18040: chemotaxis protein CheW [K02659]
- EUB48_18030: response regulator [K06596]
- EUB48_18050: response regulator [K02657]
- EUB48_18045: response regulator [K02658]
- EUB48_00700: PAS domain S-box protein [K11711; EC 2.7.13.3]
- EUB48_00705: response regulator transcription factor [K11712]
- EUB48_02430: DctP family TRAP transporter solute-binding subunit [K11688]
- EUB48_06245: TRAP transporter substrate-binding protein [K11688]
- EUB48_12885: TRAP transporter substrate-binding protein [K11688]
- EUB48_17160: TRAP transporter substrate-binding protein [K11688]
- EUB48_02435: TRAP transporter small permease [K11689]
- EUB48_17165: TRAP transporter small permease [K11689]
- EUB48_02440: TRAP transporter large permease [K11690]
- EUB48_17170: TRAP transporter permease [K11690]
- EUB48_06250: TRAP transporter large permease subunit [K21393]
- EUB48_12890: TRAP transporter large permease subunit [K21393]
- EUB48_18535: amino acid ABC transporter ATP-binding protein [K10004; EC 7.4.2.1]
- EUB48_18540: amino acid ABC transporter permease [K10002]
- EUB48_18545: amino acid ABC transporter permease [K10003]
- EUB48_08230: transporter substrate-binding domain-containing protein [K10001]
- EUB48_18550: amino acid ABC transporter substrate-binding protein [K10001]
- EUB48_01890: Crp/Fnr family transcriptional regulator [K10914]
- EUB48_04045: cyclic nucleotide-binding domain-containing protein [K10914]
- EUB48_05640: cyclic nucleotide-binding domain-containing protein [K10914]
- EUB48_08750: cyclic nucleotide-binding domain-containing protein [K10914]
- EUB48_11050: Crp/Fnr family transcriptional regulator [K10914]
- EUB48_15075: Crp/Fnr family transcriptional regulator [K10914]
- EUB48_19270: Crp/Fnr family transcriptional regulator [K10914]
- EUB48_20035: cyclic nucleotide-binding domain-containing protein [K10914]
- petA (EUB48_04015): ubiquinol-cytochrome c reductase iron-sulfur subunit [K00411; EC 7.1.1.8]
- EUB48_04020: cytochrome bc complex cytochrome b subunit [K00412]
- EUB48_04025: cytochrome c1 [K00413]
- EUB48_00255: cytochrome c family protein [K08738]
- EUB48_08400: c-type cytochrome [K08738]
- EUB48_17690: c-type cytochrome [K08738]
- EUB48_02700: hypothetical protein [K00404; EC 7.1.1.9]
- ccoN (EUB48_19820): cytochrome-c oxidase, cbb3-type subunit I [K00404; EC 7.1.1.9]
- EUB48_02695: cytochrome-c oxidase [K00405]
- ccoO (EUB48_19815): cytochrome-c oxidase, cbb3-type subunit II [K00405]
- EUB48_19810: CcoQ/FixQ family Cbb3-type cytochrome c oxidase assembly chaperone [K00407]
- ccoP (EUB48_19805): cytochrome-c oxidase, cbb3-type subunit III [K00406]
- EUB48_13185: cytochrome bd-I ubiquinol oxidase subunit CydA [K00425; EC 7.1.1.7]
- cydB (EUB48_13180): cytochrome d ubiquinol oxidase subunit II [K00426; EC 7.1.1.7]
- cydX (EUB48_13175): cytochrome bd-I oxidase subunit CydX [K00424; EC 7.1.1.7]
- EUB48_13220: transporter [K12340]
- EUB48_01320: class I SAM-dependent methyltransferase [K19620]
- EUB48_01325: two-component sensor histidine kinase [K19621; EC 2.7.13.3]
- EUB48_01330: HAMP domain-containing histidine kinase [K19622]
- EUB48_09875: sugar ABC transporter substrate-binding protein [K01991]
- EUB48_04105: low molecular weight phosphotyrosine protein phosphatase [K25307; EC 3.1.3.48]
- EUB48_09850: UDP-N-acetylglucosamine 2-epimerase (non-hydrolyzing) [K01791; EC 5.1.3.14]

## Compounds on the reference map, across all species
Oxygen; Orthophosphate; Pyruvate; L-Glutamate; D-Glucose; Manganese; Oxaloacetate; Zinc cation; Succinate; L-Aspartate; L-Glutamine; Copper; Nitrite; D-Glucose 6-phosphate; Fumarate; (S)-Malate; Citrate; Acetoacetate; CO; Potassium cation; Nitrate; Hydrogen; Nickel; Magnesium cation; Ubiquinone; Nitric oxide; L-Noradrenaline; Nitrogen; L-Adrenaline; Menaquinone; L-Fucose; Trimethylamine N-oxide; Bacitracin; Tetrathionate; (3R)-3-Hydroxydodecanoyl-[acyl-carrier protein]; 2-Demethylmenaquinone; Fe-enterobactin; Vancomycin; Lead; Polymyxin B; N-(3-(S)-Hydroxybutyryl)homoserine lactone; 3-Hydroxy-palmitic acid methyl ester; Ramoplanin A2; Colistin sulfate; Fe3+; AI-2; 3',5'-Cyclic diGMP; CAI-1; 12-Methyltetradecanoic acid; cis-11-Methyl-2-dodecenoic acid; AIP-1; CSP; AIP-2; AIP-3; AIP-4; AgrD1 peptide

The pathway described above: Two-component system - Rhodoferax sediminis CHu59-6-5
KEGG pathway rhf02020
Class: Environmental Information Processing > Signal transduction

Two-component signal transduction systems enable bacteria to sense, respond, and adapt to changes in their environment or in their intracellular state. Each two-component system consists of a sensor protein-histidine kinase (HK) and a response regulator (RR). In the prototypical two-component pathway, the sensor HK phosphorylates its own conserved His residue in response to a signal(s) in the environment. Subsequently, the phosphoryl group of HK is transferred onto a specific Asp residue on the RR. The activated RR can then effect changes in cellular physiology, often by regulating gene expression. Two-component pathways thus often enable cells to sense and respond to stimuli by inducing changes in transcription.

## Related pathways
- Oxidative phosphorylation; Peptidoglycan biosynthesis; Nitrogen metabolism; Bacterial chemotaxis; Flagellar assembly; Bacterial secretion system
